Organism: Lutibacter profundi LP1, genome GCF_001543325.1 (Bacteroidota); 7 of 10 orthologous groups of one pathway present.

- ThrA, Homoserine dehydrogenase (COG0460; EC 1.1.1.3): Lupro_RS01905 (WP_068205795.1, 814 aa), Lupro_RS06405 (WP_068207534.1, 1131 aa)
  (1) L-homoserine + NAD(+) = L-aspartate 4-semialdehyde + NADH + H(+). (2) L-homoserine + NADP(+) = L-aspartate 4-semialdehyde + NADPH + H(+)
- MetC, Cystathionine gamma-synthase (COG0626; EC 2.5.1.48): Lupro_RS06105 (WP_068207363.1, 399 aa), Lupro_RS06400 (WP_068207529.1, 389 aa), Lupro_RS09760 (WP_068209443.1, 381 aa)
  O-succinyl-L-homoserine + L-cysteine = L,L-cystathionine + succinate + H(+)
- MET2, Homoserine O-acetyltransferase (COG2021; EC 2.3.1.31): Lupro_RS06405 (WP_068207534.1, 1131 aa)
  L-homoserine + acetyl-CoA = O-acetyl-L-homoserine + CoA
- MetE, Methionine synthase II (cobalamin-independent) (COG0620; EC 2.1.1.14): Lupro_RS03095 (WP_068206167.1, 770 aa)
  5-methyltetrahydropteroyltri-L-glutamate + L-homocysteine = tetrahydropteroyltri-L-glutamate + L-methionine
- MetH1, Methionine synthase I (cobalamin-dependent), methyltransferase domain (COG0646; EC 2.1.1.13): Lupro_RS06360 (WP_068207501.1, 330 aa)
  (6S)-5-methyl-5,6,7,8-tetrahydrofolate + L-homocysteine = (6S)-5,6,7,8-tetrahydrofolate + L-methionine
- MetH2, Methionine synthase I, cobalamin-binding domain (COG1410; EC 2.1.1.13): Lupro_RS06355 (WP_082703932.1, 892 aa)
  (6S)-5-methyl-5,6,7,8-tetrahydrofolate + L-homocysteine = (6S)-5,6,7,8-tetrahydrofolate + L-methionine
- MetK, S-adenosylmethionine synthetase (COG0192; EC 2.5.1.6): Lupro_RS06410 (WP_068207537.1, 418 aa)
  L-methionine + ATP + H2O = S-adenosyl-L-methionine + phosphate + diphosphate
Not found in this genome: MetA (COG1897), MET17 (COG2873), MetK2 (COG1812)

Pathway or system: Methionine biosynthesis.
